cell > division > plastid
Physcomitrium patens, MapMan bin assignment (MapMan 3, cosmoss V1.6)

Identifier: 31.2.5
Parent bin: cell > division

Genes assigned to this bin (15):
Pp1s198_153V6.1, Pp1s198_153V6.2, Pp1s198_153V6.3, Pp1s28_223V6.1, Pp1s30_291V6.1, Pp1s314_51V6.2, Pp1s381_17V6.1, Pp1s49_40V6.1, Pp1s58_129V6.1, Pp1s59_71V6.1, Pp1s79_156V6.1, Pp1s87_131V6.1, Pp1s87_131V6.2, Pp1s87_131V6.3, Pp1s9_40V6.1
